A KEGG organism pathway
Organism: Mycetocola zhujimingii (Prokaryotes > Bacteria > Actinomycetota > Mycetocola)
Genes are placed on KEGG's reference pathway by orthology. The organism may not use every step.

Reaction sequence 1 (genes listed for only part of it)
(1) Decaprenol phosphate + UDP-N-acetyl-D-glucosamine => GlcNAc-pyrophosphoryldecaprenol. UDP-N-acetyl-D-glucosamine + Decaprenol phosphate <=> UMP + GlcNAc-pyrophosphoryldecaprenol (R12075, EC 2.7.8.35). Catalysed by UDP-GlcNAc:undecaprenyl-phosphate/decaprenyl-phosphate GlcNAc-1-phosphate transferase: C3E77_04265.
(2) GlcNAc-pyrophosphoryldecaprenol + dTDP-L-rhamnose => Rhamnosyl-N-acetyl-glucosaminyl-decaprenyl diphosphate. Reaction R12077. No gene is listed for this step.
(3) Rhamnosyl-N-acetyl-glucosaminyl-decaprenyl diphosphate + UDP-alpha-D-galactofuranose => Glycolipid 3. UDP-alpha-D-galactofuranose + Rhamnosyl-N-acetyl-glucosaminyl-decaprenyl diphosphate <=> UDP + Glycolipid 3 (R12078, EC 2.4.1.287). Catalysed by rhamnopyranosyl-N-acetylglucosaminyl-diphospho-decaprenol beta-1,3/1,4-galactofuranosyltransferase: C3E77_03575.
(4) Glycolipid 3 => Glycolipid 4. UDP-alpha-D-galactofuranose + Glycolipid 3 <=> UDP + Glycolipid 4 (R12079, EC 2.4.1.287). Catalysed by rhamnopyranosyl-N-acetylglucosaminyl-diphospho-decaprenol beta-1,3/1,4-galactofuranosyltransferase: C3E77_03575.
(5) Glycolipid 4 => Glycolipid 5. UDP-alpha-D-galactofuranose + Glycolipid 4 <=> UDP + Glycolipid 5 (R12080, EC 2.4.1.288). Catalysed by galactofuranosylgalactofuranosylrhamnosyl-N-acetylglucosaminyl-diphospho-decaprenol beta-1,5/1,6-galactofuranosyltransferase: C3E77_03645.

Name of this pathway: Arabinogalactan biosynthesis - Mycobacterium - Mycetocola zhujimingii
KEGG pathway myl00572
Class: Metabolism > Glycan biosynthesis and metabolism
